L-lysine biosynthesis via DAP pathway in Marinomonas fungiae

Class: Amino-acid biosynthesis. Proteins placed by automatic annotation (unreviewed entries).

Sub-pathway: (S)-tetrahydrodipicolinate from L-aspartate
Step 1 of 4: aspartate kinase (EC 2.7.2.4). Genes: Ga0061065_112111 (A0A0K6IRN7)
  L-aspartate + ATP = 4-phospho-L-aspartate + ADP [RHEA:23776]
Step 2 of 4: aspartate-semialdehyde dehydrogenase (EC 1.2.1.11). Genes: asd (Ga0061065_103395, A0A0K6IKB1)
  L-aspartate 4-semialdehyde + phosphate + NADP(+) = 4-phospho-L-aspartate + NADPH + H(+) [RHEA:24284]
Step 3 of 4: 4-hydroxy-tetrahydrodipicolinate synthase (EC 4.3.3.7). Genes: dapA (Ga0061065_101286, A0A0K6IHA0), dapA (Ga0061065_10537, A0A0K6IKU8)
  L-aspartate 4-semialdehyde + pyruvate = (2S,4S)-4-hydroxy-2,3,4,5-tetrahydrodipicolinate + H2O + H(+) [RHEA:34171]
Step 4 of 4: 4-hydroxy-tetrahydrodipicolinate reductase (EC 1.17.1.8). Genes: dapB (Ga0061065_108114, A0A0K6IP45)
  (S)-2,3,4,5-tetrahydrodipicolinate + NAD(+) + H2O = (2S,4S)-4-hydroxy-2,3,4,5-tetrahydrodipicolinate + NADH + H(+) [RHEA:35323]
  (S)-2,3,4,5-tetrahydrodipicolinate + NADP(+) + H2O = (2S,4S)-4-hydroxy-2,3,4,5-tetrahydrodipicolinate + NADPH + H(+) [RHEA:35331]

Sub-pathway: LL-2,6-diaminopimelate from (S)-tetrahydrodipicolinate (succinylase route)
Step 1 of 3: 2,3,4,5-tetrahydropyridine-2,6-dicarboxylate N-succinyltransferase (EC 2.3.1.117). Genes: dapD (Ga0061065_108165, A0A0K6INQ6)
  (S)-2,3,4,5-tetrahydrodipicolinate + succinyl-CoA + H2O = (S)-2-succinylamino-6-oxoheptanedioate + CoA [RHEA:17325]
Step 3 of 3: succinyl-diaminopimelate desuccinylase (EC 3.5.1.18). Genes: dapE (Ga0061065_108162, A0A0K6IP94)
  N-succinyl-(2S,6S)-2,6-diaminopimelate + H2O = (2S,6S)-2,6-diaminopimelate + succinate [RHEA:22608]

Sub-pathway: DL-2,6-diaminopimelate from LL-2,6-diaminopimelate
Step 1 of 1: diaminopimelate epimerase (EC 5.1.1.7). Genes: dapF (Ga0061065_102447, A0A0K6IJ27)
  (2S,6S)-2,6-diaminopimelate = meso-2,6-diaminopimelate [RHEA:15393]

Sub-pathway: L-lysine from DL-2,6-diaminopimelate
Step 1 of 1: diaminopimelate decarboxylase (EC 4.1.1.20). Genes: lysA (Ga0061065_102446, A0A0K6IJ33), lysA (Ga0061065_1102, A0A0K6IQ77)
  meso-2,6-diaminopimelate + H(+) = L-lysine + CO2 [RHEA:15101]
